A KEGG organism pathway
Organism: Tremella mesenterica (Eukaryotes > Fungi > Basidiomycetes > Tremellomycetes)
Projected from a reference pathway through KEGG orthologs, so not all of it need apply to this organism.

## Reaction sequence 1 (genes listed for only part of it)
1. L-Glutamate => L-Glutamyl-tRNA(Glu). tRNA(Glu) + L-Glutamate + ATP <=> L-Glutamyl-tRNA(Glu) + Diphosphate + AMP (R05578, EC 6.1.1.17). Catalysed by glutamyl-tRNA synthetase: TREMEDRAFT_13793, TREMEDRAFT_45902.
2. L-Glutamyl-tRNA(Glu) => (S)-4-Amino-5-oxopentanoate. Reaction R04109. No gene is listed for this step.
3. (S)-4-Amino-5-oxopentanoate => 5-Aminolevulinate. Reaction R02272. No gene is listed for this step.
4. 5-Aminolevulinate => Porphobilinogen. 2 5-Aminolevulinate <=> Porphobilinogen + 2 H2O (R00036, EC 4.2.1.24). Catalysed by porphobilinogen synthase: TREMEDRAFT_38168.
5. Porphobilinogen => Hydroxymethylbilane. 4 Porphobilinogen + H2O <=> Hydroxymethylbilane + 4 Ammonia (R00084, EC 2.5.1.61). Catalysed by hydroxymethylbilane synthase: TREMEDRAFT_15236.
6. Hydroxymethylbilane => Uroporphyrinogen III. Reaction R03165. No gene is listed for this step.
7. Uroporphyrinogen III => Coproporphyrinogen III. Uroporphyrinogen III <=> Coproporphyrinogen III + 4 CO2 (R03197, EC 4.1.1.37). Catalysed by uroporphyrinogen decarboxylase: TREMEDRAFT_68599.
8. Coproporphyrinogen III => Protoporphyrinogen IX. Coproporphyrinogen III + Oxygen <=> Protoporphyrinogen IX + 2 CO2 + 2 H2O (R03220, EC 1.3.3.3). Catalysed by coproporphyrinogen III oxidase: TREMEDRAFT_71252.
9. Protoporphyrinogen IX => Protoporphyrin. Protoporphyrinogen IX + 3 Oxygen <=> Protoporphyrin + 3 Hydrogen peroxide (R03222, EC 1.3.3.4). Catalysed by protoporphyrinogen/coproporphyrinogen III oxidase: TREMEDRAFT_24336.
10. Protoporphyrin => Heme. Protoporphyrin + Fe2+ <=> Heme + 2 H+ (R00310, EC 4.98.1.1). Catalysed by protoporphyrin/coproporphyrin ferrochelatase: TREMEDRAFT_34364.

## Reaction sequence 2 (genes listed for only part of it)
1. L-Glutamyl-tRNA(Glu) => (S)-4-Amino-5-oxopentanoate. Reaction R04109. No gene is listed for this step.
2. (S)-4-Amino-5-oxopentanoate => 5-Aminolevulinate. Reaction R02272. No gene is listed for this step.
3. 5-Aminolevulinate => Porphobilinogen. Reaction R00036 (TREMEDRAFT_38168), as in step 4 of reaction sequence 1.
4. Porphobilinogen => Hydroxymethylbilane. Reaction R00084 (TREMEDRAFT_15236), as in step 5 of reaction sequence 1.
5. Hydroxymethylbilane => Uroporphyrinogen III. Reaction R03165. No gene is listed for this step.
6. Uroporphyrinogen III => Precorrin 2. 2 S-Adenosyl-L-methionine + Uroporphyrinogen III <=> 2 S-Adenosyl-L-homocysteine + Precorrin 2 (R03194, EC 2.1.1.107). Catalysed by uroporphyrin-III C-methyltransferase: TREMEDRAFT_27514.
7. Precorrin 2 => Sirohydrochlorin. Precorrin 2 + NAD+ <=> Sirohydrochlorin + NADH + H+ (R03947, EC 1.3.1.76). Catalysed by precorrin-2 dehydrogenase / sirohydrochlorin ferrochelatase: TREMEDRAFT_35940.
8. Sirohydrochlorin => Siroheme. Siroheme + 2 H+ <=> Fe2+ + Sirohydrochlorin (R02864, EC 4.99.1.4). Catalysed by precorrin-2 dehydrogenase / sirohydrochlorin ferrochelatase: TREMEDRAFT_35940.

## Reaction sequence 3 (genes listed for only part of it)
1. L-Glutamyl-tRNA(Glu) => (S)-4-Amino-5-oxopentanoate. Reaction R04109. No gene is listed for this step.
2. (S)-4-Amino-5-oxopentanoate => 5-Aminolevulinate. Reaction R02272. No gene is listed for this step.
3. 5-Aminolevulinate => Porphobilinogen. Reaction R00036 (TREMEDRAFT_38168), as in step 4 of reaction sequence 1.
4. Porphobilinogen => Hydroxymethylbilane. Reaction R00084 (TREMEDRAFT_15236), as in step 5 of reaction sequence 1.
5. Hydroxymethylbilane => Uroporphyrinogen III. Reaction R03165. No gene is listed for this step.
6. Uroporphyrinogen III => Coproporphyrinogen III. Reaction R03197 (TREMEDRAFT_68599), as in step 7 of reaction sequence 1.
7. Coproporphyrinogen III => Coproporphyrin III. Coproporphyrinogen III + 3 Oxygen <=> Coproporphyrin III + 3 Hydrogen peroxide (R04178, EC 1.3.3.15). Catalysed by protoporphyrinogen/coproporphyrinogen III oxidase: TREMEDRAFT_24336.
8. Coproporphyrin III => Fe-coproporphyrin III. Fe-coproporphyrin III + 2 H+ <=> Coproporphyrin III + Fe2+ (R11329, EC 4.99.1.9). Catalysed by protoporphyrin/coproporphyrin ferrochelatase: TREMEDRAFT_34364.
9. Fe-coproporphyrin III => Heme. Reaction R11522. No gene is listed for this step.

## Further reactions
* Glycine => 5-Aminolevulinate. Succinyl-CoA + Glycine <=> 5-Aminolevulinate + CoA + CO2 (R00830, EC 2.3.1.37). Catalysed by 5-aminolevulinate synthase: TREMEDRAFT_43654.
* Uroporphyrinogen I => Coproporphyrinogen I. Uroporphyrinogen I <=> Coproporphyrinogen I + 4 CO2 (R04972, EC 4.1.1.37). Catalysed by uroporphyrinogen decarboxylase: TREMEDRAFT_68599.
* Fe2+ => Fe3+. Oxygen + 4 Fe2+ + 4 H+ <=> 4 Fe3+ + 2 H2O (R00078, EC 1.16.3.1). Catalysed by frataxin: TREMEDRAFT_28077.
* Heme => Cytochrome c. Cytochrome c <=> Apocytochrome c + Heme (R02480, EC 4.4.1.17). Catalysed by cytochrome c heme-lyase: TREMEDRAFT_28522, TREMEDRAFT_74912.
* Heme => Heme O. Heme + H2O + trans,trans-Farnesyl diphosphate <=> Heme O + Diphosphate (R07411, EC 2.5.1.141). Catalysed by heme o synthase: TREMEDRAFT_56616.
* Heme O => Heme A. Heme O + H2O + 2 Acceptor <=> Heme A + 2 Reduced acceptor (R07412, EC 1.17.99.9). Catalysed by heme a synthase: TREMEDRAFT_71512.
* Heme => Biliverdin + Fe2+. Heme + 6 Reduced ferredoxin + 3 Oxygen + 6 H+ <=> Biliverdin + Fe2+ + CO + 6 Oxidized ferredoxin + 3 H2O (R11579, EC 1.14.15.20). Catalysed by heme oxygenase (biliverdin-producing, ferredoxin): TREMEDRAFT_16632.

## Compounds on the reference map, across all species
L-Glutamate; Heme; Glycine; L-Threonine; Cobamide coenzyme; 5-Aminolevulinate; Bilirubin; Biliverdin; Cytochrome c; Cob(II)alamin; Siroheme; Cob(I)alamin; Porphobilinogen; Aquacob(III)alamin; Hydroxymethylbilane; Uroporphyrinogen III; Protoporphyrinogen IX; Hemoglobin; Chlorophyllide; Protoporphyrin; Precorrin 2; Uroporphyrin III; 4,5-Dioxopentanoate; Cyanocobalamin; Protochlorophyllide; L-Glutamyl-tRNA(Glu); Transferrin[Fe(II)]2; Dimethylbenzimidazole; Transferrin[Fe(III)]2; (R)-1-Aminopropan-2-ol; Coproporphyrinogen III; Aminoimidazole ribotide; Magnesium protoporphyrin; (S)-4-Amino-5-oxopentanoate; D-1-Aminopropan-2-ol O-phosphate; Magnesium protoporphyrin monomethyl ester; N1-(5-Phospho-alpha-D-ribosyl)-5,6-dimethylbenzimidazole; Chlorophyll a; Chlorophyll b; Uroporphyrinogen I; Uroporphyrin I; Coproporphyrinogen I; Coproporphyrin I; Coproporphyrin III; Precorrin 3A; Cobyrinate; Cobinamide; alpha-Ribazole; Coenzyme F430; Sirohydrochlorin; Apoferritin; Apotransferrin; Oxyhemoglobin; Myoglobin; Cytochrome a; Catalase; Peroxidase; (3Z)-Phycocyanobilin; Bilirubin beta-diglucuronide; L-Urobilinogen; I-Urobilinogen; D-Urobilinogen; L-Urobilin; Urobilin; D-Urobilin; Pheophytin a; Bacteriopheophytin; (3Z)-Phycoerythrobilin; (3Z)-Phytochromobilin; Precorrin 6Y; Precorrin 6X; Hydrogenobyrinate; Precorrin 3B; Precorrin 4; Precorrin 8X; Precorrin 5; Hydrogenobyrinate a,c diamide; Cob(II)yrinate a,c diamide; Cob(I)yrinate a,c diamide; Adenosyl cobyrinate a,c diamide; Adenosyl cobyrinate hexaamide; Adenosyl cobinamide; Adenosyl cobinamide phosphate; Adenosine-GDP-cobinamide; Bacteriochlorophyll a; Bacteriochlorophyll b; Cobalt-sirohydrochlorin; Cobalt-precorrin 4; Cobalt-precorrin 6; Cobalt-dihydro-precorrin 6; Cobalt-precorrin 8; 15,16-Dihydrobiliverdin; 13(1)-Hydroxy-magnesium-protoporphyrin IX 13-monomethyl ester; 13(1)-Oxo-magnesium-protoporphyrin IX 13-monomethyl ester; Divinylprotochlorophyllide; Divinyl chlorophyllide a; Divinylchlorophyll a; Zn-Bacteriochlorophyll a; L-Threonine O-3-phosphate; Fe2+; Fe3+; Heme A; Heme O; Cobalt-precorrin 5A; Cobalt-precorrin 5B; Cobalt-precorrin 7; 7(1)-Hydroxychlorophyllide a; Chlorophyllide b; Cobalt-factor III; Pheophorbide a; Red chlorophyll catabolite; Pyropheophorbide a; Primary fluorescent chlorophyll catabolite; 7(1)-Hydroxychlorophyll a; 3-Vinylbacteriochlorophyllide a; 3-Hydroxyethylbacteriochlorophyllide a; 3-Hydroxyethylchlorophyllide a; Bacteriochlorophyllide a; Bacteriochlorophyllide b; 8-Ethyl-12-methyl-3-vinylbacteriochlorophyllide d; Bacteriochlorophyllide d; Bacteriochlorophyllide c; Bacteriochlorophyll d; Bacteriochlorophyll c; Ferritin; 5-Oxo-delta-bilirubin; Geranylgeranyl bacteriochlorophyllide a; Fe-coproporphyrin III; 8,12-Diethyl-3-vinylbacteriochlorophyllide d; 12-Ethyl-8-propyl-3-vinylbacteriochlorophyllide d; 12-Ethyl-8-isobutyl-3-vinylbacteriochlorophyllide d; 8-Ethyl-12-methylbacteriochlorophyllide d; 8,12-Diethylbacteriochlorophyllide d; 12-Ethyl-8-propylbacteriochlorophyllide d; 12-Ethyl-8-isobutylbacteriochlorophyllide d; Geranylgeranyl bacteriochlorophyllide b; Nickel-sirohydrochlorin; Nickel-sirohydrochlorin a,c-diamide; 15,17(3)-Seco-F430-17(3)-acid; Bacteriochlorophyllide e; Biliverdin-IX-delta; Biliverdin-IX-beta; 5-Hydroxybenzimidazole; 12,18-Didecarboxysiroheme; Dihydro-heme d1; Heme d1; 5-Methoxybenzimidazole; 5-Methoxy-6-methylbenzimidazole

The pathway described above: Porphyrin metabolism - Tremella mesenterica
KEGG pathway tms00860
Class: Metabolism > Metabolism of cofactors and vitamins

Porphyrins are a group of chemical compounds with the backbone ring structure consisting of four linked pyrrole units. Metal complexes of porphyrins, as well as those of corrinoids with the one-carbon shorter ring structure, play important biological roles. They include iron-containing heme, magnesium-containing chlorophyll, nickel-containing coenzyme F430 and cobalt-containing cobamide (such as vitamin B12 coenzyme) as shown in this map.

## Related pathways
* Purine metabolism; Alanine, aspartate and glutamate metabolism; Glycine, serine and threonine metabolism; Riboflavin metabolism
